MapMan bin: Protein translocation > chloroplast > thylakoid membrane SRP insertion system > membrane insertase (ALB3/ALB4)
Species: Marchantia polymorpha
Database: MapMan bin assignment (MapMan store resource 538)
Identifier: 23.1.7.5
Parent bin: Protein translocation > chloroplast > thylakoid membrane SRP insertion system

Genes assigned to this bin (1):
- mapoly0015s0158
